gluconeogenesis I

Organism: Solanum lycopersicum
Source: TomatoCyc table of 20230103 (computationally predicted pathway/genome database)

Identifier: GLUCONEO-PWY
Pathway class: Gluconeogenesis
Linked pathways: (S)-malate -> acetyl-CoA + H2O + glyoxylate => H+ + (S)-malate + coenzyme A
Evidence in the reference record: experimental

Summary (from the reference record of this pathway):
Gluconeogenesis is the generation of glucose from non-sugar carbon substrates like pyruvate, lactate, glycerol and a variety of amino acids. The conversion of amino acids into sugars occurs through the release of acetyl-CoA during their oxidation (e.g. fatty acid β-oxidation II (peroxisome)), which is then converted into oxaloacetate via the glyoxylate cycle. Pyruvate orthophosphate dikinase (PPDK), which catalyzes the conversion of pyruvate into phosphoenolpyruvate (PEP), is known for its role in C4 photosynthesis but has no established function in C3 plants. In Arabidopsis thaliana, one gene is thought to encode this enzyme. It has been proposed that it might provide a source of PEP to gluconeogenesis although this remains to be ascertained [PMID 16915520]. Although many of the steps in the gluconeogenesis pathways are shared with those of the glycolysis IV (plant cytosol), gluconeogenesis cannot be considered as a reversible occurrence of glycolysis because the three irreversible steps in glycolysis are bypassed in gluconeogenesis. Indeed, this mechanism ensures that both pathways do not function at the same time. One of these bypasses is the conversion step from fructose 1,6-bisphosphate to β-D-fructofuranose 6-phosphate: the glycolytic reaction is irreversibly catalyzed by phosphofructokinase, whereas, in gluconeogenesis, this is performed by a fructose-1.6-bisphosphatase. Further details concerning the regulation of gluconeogenesis/glycolysis can be found in. Note: The existence of this pathway in poplar has been computationally predicted. A preliminary review by a curator, based on various criteria, indicates that the pathway might be relevant in poplar. Nevertheless, the existence of this pathway in poplar has not been experimentally verified. For more information on the pathway please refer to the corresponding PlantCyc pathway linked to this page.

Steps:
1. (S)-malate + NAD+ <=> oxaloacetate + NADH + H+ (EC 1.1.1.37; MALATE-DEH-RXN)
   enzyme: malate dehydrogenase, encoded by Solyc01g090710.4, Solyc01g106480.4, Solyc02g063490.3, Solyc03g115990.3, Solyc07g062650.4, Solyc09g090140.5, Solyc09g091070.3, Solyc12g014180.2
2. oxaloacetate + ATP <=> CO2 + phosphoenolpyruvate + ADP (EC 4.1.1.49; PEPCARBOXYKIN-RXN)
   enzyme: phosphoenolpyruvate carboxykinase (ATP), encoded by Solyc04g009910.3, Solyc04g076880.3, Solyc05g055050.3, Solyc12g088160.3
3. (S)-malate + NAD+ => pyruvate + CO2 + NADH (EC 1.1.1.38; 1.1.1.39-RXN)
   no enzyme is linked to this step in the database
4. (S)-malate + NADP+ => pyruvate + CO2 + NADPH (EC 1.1.1.40; MALIC-NADP-RXN)
   enzyme: malate dehydrogenase, encoded by Solyc03g071590.3, Solyc03g120990.3, Solyc05g050120.3, Solyc08g066360.3, Solyc11g007990.2, Solyc12g044600.3
5. H2O + pyruvate + ATP <=> 2 H+ + phosphate + phosphoenolpyruvate + AMP (EC 2.7.9.2; PEPSYNTH-RXN)
   no enzyme is linked to this step in the database
   follows step 3
6. phosphoenolpyruvate + H2O <=> 2-phospho-D-glycerate (EC 4.2.1.11; 2PGADEHYDRAT-RXN)
   enzyme: enolase, encoded by Solyc01g057137.1, Solyc01g098940.3, Solyc02g150124.1, Solyc03g114500.4, Solyc06g076650.4, Solyc09g009020.3, Solyc10g045050.1, Solyc10g085550.3
   follows step 2
7. 2-phospho-D-glycerate <=> 3-phospho-D-glycerate (EC 5.4.2.12; 3PGAREARR-RXN)
   enzyme: 2,3-bisphosphoglycerate-independent phosphoglycerate mutase, encoded by Solyc06g005370.3, Solyc07g044840.3
8. 3-phospho-D-glycerate + ATP <=> 3-phospho-D-glyceroyl phosphate + ADP (EC 2.7.2.3; PHOSGLYPHOS-RXN)
   enzyme: phosphoglycerate kinase, encoded by Solyc07g066600.3, Solyc07g066610.3, Solyc09g008130.3
9. H+ + 3-phospho-D-glyceroyl phosphate + NADH <=> D-glyceraldehyde 3-phosphate + phosphate + NAD+ (EC 1.2.1.12; GAPOXNPHOSPHN-RXN)
   enzyme: glyceraldehyde-3-phosphate dehydrogenase, encoded by Solyc01g098950.3, Solyc03g111000.3, Solyc03g111010.5, Solyc04g018055.2, Solyc05g005820.5, Solyc05g014470.3, Solyc05g014480.4, Solyc06g071920.5, Solyc10g005510.3
10. glycerone phosphate <=> D-glyceraldehyde 3-phosphate (EC 5.3.1.1; TRIOSEPISOMERIZATION-RXN)
   enzyme: triose-phosphate isomerase, encoded by Solyc01g111120.4, Solyc04g011510.5, Solyc06g005490.3, Solyc09g064340.1, Solyc10g054870.3
   follows step 11
11. glycerone phosphate + D-glyceraldehyde 3-phosphate <=> β-D-fructofuranose 1,6-bisphosphate (EC 4.1.2.13; F16ALDOLASE-RXN)
   enzyme: fructose-bisphosphate aldolase, encoded by Solyc01g110360.3, Solyc02g062340.3, Solyc02g084440.4, Solyc05g008600.3, Solyc07g065900.3, Solyc09g009260.3, Solyc10g054340.1, Solyc10g054380.3, Solyc10g054390.3, Solyc10g083570.3
   follows step 9
12. β-D-fructofuranose 1,6-bisphosphate + H2O => β-D-fructofuranose 6-phosphate + phosphate (EC 3.1.3.11; F16BDEPHOS-RXN; location: periplasm (sensu Gram-negative Bacteria), cytosol)
   enzyme: fructose-1,6-bisphosphatase, encoded by Solyc01g098590.3, Solyc01g106010.3, Solyc04g071340.5, Solyc09g011810.3, Solyc10g045430.2, Solyc10g086720.2, Solyc10g086730.2, Solyc12g056530.2
13. β-D-fructofuranose 6-phosphate <=> α-D-glucose 6-phosphate (EC 5.3.1.9; PGLUCISOM-RXN)
   enzyme: glucose-6-phosphate isomerase, encoded by Solyc04g076090.3, Solyc12g014380.3, Solyc12g161140.1

Genes (66): Solyc01g090710, gMDH, Solyc02g063490, Solyc03g115990, mMDH1, Solyc09g090140, Solyc09g091070, mMDH2, Solyc04g009910, Solyc04g076880, Solyc05g055050, Solyc12g088160, chMDH, Solyc03g120990, ME2, Solyc08g066360, mdh, ME1, Solyc01g057137, Solyc01g098940, Solyc02g150124, Solyc03g114500, Solyc06g076650, PGH1, Solyc10g045050, Solyc10g085550, Solyc06g005370, Solyc07g044840, Solyc07g066600, Solyc07g066610, Solyc09g008130, Solyc01g098950, Solyc03g111000, Solyc03g111010, Solyc04g018055, Solyc05g005820, GAPC2, Solyc05g014480, Solyc06g071920, Solyc10g005510, Solyc01g111120, Solyc04g011510, Solyc06g005490, Solyc09g064340, Solyc10g054870, FBA1, FBA2, FBA3, Solyc05g008600, FBA6, FBA7, Solyc10g054340, Solyc10g054380, Solyc10g054390, FBA8, Solyc01g098590, Solyc01g106010, Solyc04g071340, Solyc09g011810, Solyc10g045430, Solyc10g086720, Solyc10g086730, Solyc12g056530, GPI1, GPI, Solyc12g161140
